Nitrogen metabolism in Schizophyllum commune (strain H4-8 / FGSC 9210)
Subsystem of Path2Models BMID000000140610, a genome-scale metabolic model of Schizophyllum commune (strain H4-8 / FGSC 9210). It holds 10 reactions and 11 genes.
The model assigns no subsystems; reactions are grouped by the KEGG pathway of their KEGG reaction, so a group may be only a fragment of its pathway. Arrows are two-way because the pipeline did not curate directions.

1. L-Glutamate:ammonia ligase (ADP-forming), EC 6.3.1.2
   H(+) + L-glutamine zwitterion + ADP + phosphate <-> NH4(+) + ATP + L-glutamate  (intracellular)
   Genes: SCHCODRAFT_02605551 or SCHCODRAFT_02621941
   KEGG R00253

2. L-Glutamate:NADP+ oxidoreductase (transaminating), EC 1.4.1.13
   H(+) + 2-oxoglutarate + L-glutamine zwitterion + NADPH <-> NADP(+) + 2 L-glutamate  (intracellular)
   Genes: SCHCODRAFT_02607326 or SCHCODRAFT_02614458 or SCHCODRAFT_02637838
   KEGG R00114

3. L-glutamate:NAD+ oxidoreductase (transaminating), EC 1.4.1.14
   H(+) + NADH(2-) + 2-oxoglutarate + L-glutamine zwitterion <-> NAD(+) + 2 L-glutamate  (intracellular)
   Genes: SCHCODRAFT_02607326 or SCHCODRAFT_02614458 or SCHCODRAFT_02637838
   KEGG R00093

4. L-glutamate:NAD+ oxidoreductase (deaminating), EC 1.4.1.2, 1.4.1.3, 1.4.1.4
   H2O + NAD(+) + L-glutamate <-> H(+) + NADH(2-) + NH4(+) + 2-oxoglutarate  (intracellular)
   Genes: SCHCODRAFT_02614458 or SCHCODRAFT_02637838 or SCHCODRAFT_02607326
   KEGG R00243

5. L-Glutamate:NADP+ oxidoreductase (deaminating), EC 1.4.1.13, 1.4.1.2, 1.4.1.3, 1.4.1.4
   H2O + NADP(+) + L-glutamate <-> H(+) + NH4(+) + 2-oxoglutarate + NADPH  (intracellular)
   Genes: SCHCODRAFT_02637838 or SCHCODRAFT_02614458 or SCHCODRAFT_02607326
   KEGG R00248

6. Formamide amidohydrolase, EC 3.5.1.49
   formamide + H2O <-> NH4(+) + formate  (intracellular)
   Genes: SCHCODRAFT_02633989
   KEGG R00524

7. Nitrile aminohydrolase, EC 3.5.5.1, 3.5.5.2, 3.5.5.5, 3.5.5.7
   2 H2O + a nitrile <-> NH4(+) + fatty acid anion  (intracellular)
   Genes: SCHCODRAFT_02612141
   KEGG R00540

8. ethylnitronate:oxygen 2-oxidoreductase (nitrite-forming), EC 1.13.12.16
   H(+) + nitrite + H2O + flavin mononucleotide + acetaldehyde <-> FMNH2 + nitroethane + dioxygen  (intracellular)
   Genes: SCHCODRAFT_02571870
   KEGG R00025

9. carbonate hydro-lyase (carbon-dioxide-forming), EC 1.6.5.4, 4.2.1.1
   H(+) + bicarbonate <-> CO(2) + H2O  (intracellular)
   Genes: SCHCODRAFT_02605577 or SCHCODRAFT_02611292
   KEGG R00132, R10092

10. Cyanate C-N-lyase, EC 4.2.1.104
   H(+) + CO(2) + carbamate <-> H(+) + isocyanic acid + bicarbonate  (intracellular)
   Genes: SCHCODRAFT_02625706
   KEGG R03546